Chitinophaga alhagiae T22
=========================

Carbohydrate-active enzymes of this genome, by CAZy family (locus or protein name [GenBank protein]).
Taxonomy ID: 2203219
Lineage: cellular organisms; Bacteria; Pseudomonadati; FCB group; Bacteroidota/Chlorobiota group; Bacteroidota; Chitinophagia; Chitinophagales; Chitinophagaceae; Chitinophaga
Glycoside Hydrolases (GH) in 53 proteins; GlycosylTransferases (GT) in 16 proteins; Polysaccharide Lyases (PL) in 4 proteins; Carbohydrate Esterases (CE) in 5 proteins; Carbohydrate-Binding Modules (CBM) in 8 proteins

GH2
  DLD77_02145 [AWO00586.1]
GH3
  DLD77_03295 [AWO02204.1]
  DLD77_07840 [AWO01611.1]
GH9
  DLD77_09845 [AWO01977.1]
  DLD77_06410 [AWO01347.1]
GH13
  DLD77_10660 [AWO02121.1]
GH18
  DLD77_03315 [AWO00790.1]
GH20
  DLD77_10530 [AWO02099.1]
  DLD77_01755 [AWO02171.1]
  DLD77_05230 [AWO01133.1]
  DLD77_03310 [AWO00789.1]
GH23
  DLD77_10140 [AWO02027.1]
GH25
  DLD77_07300 [AWO01511.1]
GH28
  DLD77_09855 [AWO01979.1]
GH29
  DLD77_03225 [AWO02199.1]
  DLD77_03260 [AWO00781.1]
GH31
  DLD77_06605 [AWO01384.1]
GH33
  DLD77_03580 [AWO00841.1]
  DLD77_05225 [AWO01132.1]
  DLD77_03630 [AWO00850.1]
GH43
  DLD77_02710 [AWO00683.1]
GH43+CBM32
  DLD77_02685 [AWO00678.1]
GH73
  DLD77_04610 [AWO01028.1]
GH78
  DLD77_10360 [AWO02069.1]
  DLD77_09825 [AWO01973.1]
GH88
  DLD77_02755 [AWO02194.1]
  DLD77_02875 [AWO00712.1]
GH92
  DLD77_02840 [AWO00706.1]
  DLD77_02845 [AWO00707.1]
  DLD77_01750 [AWO00518.1]
GH95
  DLD77_03230 [AWO00779.1]
  DLD77_03280 [AWO00785.1]
GH105
  DLD77_03395 [AWO00806.1]
  DLD77_02705 [AWO00682.1]
  DLD77_02680 [AWO02192.1]
GH106
  DLD77_09850 [AWO01978.1]
  DLD77_00015 [AWO00199.1]
  DLD77_10365 [AWO02070.1]
  DLD77_09885 [AWO01984.1]
  DLD77_09830 [AWO01974.1]
  DLD77_09860 [AWO01980.1]
GH109
  DLD77_01710 [AWO02170.1]
  DLD77_10575 [AWO02107.1]
GH110
  DLD77_02595 [AWO02189.1]
GH141
  DLD77_00625 [AWO00314.1]
GH144
  DLD77_03235 [AWO02200.1]
GH163
  DLD77_02655 [AWO00673.1]
GH171
  DLD77_02160 [AWO02181.1]
GH177
  DLD77_07670 [AWO02273.1]
GH195
  DLD77_04315 [AWO00980.1]
GHnc
  DLD77_04440 [AWO01000.1]
GT2
  DLD77_06080 [AWO01288.1]
  DLD77_00195 [AWO00235.1]
  DLD77_05755 [AWO01229.1]
GT4
  DLD77_05480 [AWO01180.1]
  DLD77_04785 (BshA) [AWO01062.1]
  DLD77_05500 [AWO01184.1]
  DLD77_05735 [AWO01225.1]
  DLD77_05440 [AWO01172.1]
GT19
  DLD77_03750 [AWO00872.1]
GT51
  DLD77_04545 (PbpC) [AWO01016.1]
  DLD77_02255 [AWO00602.1]
  DLD77_07615 [AWO02271.1]
GT81
  DLD77_08800 [AWO01786.1]
GT119
  DLD77_09415 [AWO01899.1]
GTnc
  DLD77_07640 [AWO01575.1]
  DLD77_06090 [AWO02252.1]
PL21
  DLD77_02480 [AWO00644.1]
PL35
  DLD77_05085 [AWO02230.1]
PL36
  DLD77_02100 [AWO00578.1]
PL38
  DLD77_03220 [AWO00778.1]
CE4
  DLD77_09205 [AWO01861.1]
CE6
  DLD77_02140 [AWO00585.1]
CE9
  DLD77_06385 (NagA) [AWO01343.1]
CE11
  DLD77_09725 [AWO02305.1]
CE20
  DLD77_03300 [AWO02205.1]
CBM6
  DLD77_05825 [AWO01242.1]
CBM20+GH77
  DLD77_00340 [AWO00263.1]
CBM32
  DLD77_02550 [AWO00656.1]
CBM32+GH29
  DLD77_01705 [AWO00510.1]
CBM50
  DLD77_08310 [AWO01701.1]
CBM96
  DLD77_03500 [AWO00825.1]
CBMnc+CBMnc+CBMnc
  DLD77_02150 [AWO02180.1]